L-isoleucine biosynthesis in Fusobacterium polymorphum

Class: Amino-acid biosynthesis. Proteins placed by automatic annotation (unreviewed entries).

Sub-pathway: L-isoleucine from 2-oxobutanoate
Step 1 of 4: acetolactate synthase (EC 2.2.1.6). Genes: CBG50_11260 (A0A0D6H5R3), ilvB (CBG50_11265, A0A1Z3CK07)
  2 pyruvate + H(+) = (2S)-2-acetolactate + CO2 [RHEA:25249]
Step 2 of 4: ketol-acid reductoisomerase (NADP(+)) (EC 1.1.1.86); ketol-acid reductoisomerase [NAD(P)(+)] (EC 1.1.1.383). Genes: ilvC (CBG50_11225, A0A0D6H5K7)
  (2R)-2,3-dihydroxy-3-methylbutanoate + NADP(+) = (2S)-2-acetolactate + NADPH + H(+) [RHEA:22068]
  (2R,3R)-2,3-dihydroxy-3-methylpentanoate + NADP(+) = (S)-2-ethyl-2-hydroxy-3-oxobutanoate + NADPH + H(+) [RHEA:13493]
Step 3 of 4: dihydroxy-acid dehydratase (EC 4.2.1.9). Genes: ilvD (CBG50_11285, A0A1Z3CJH6)
  (2R)-2,3-dihydroxy-3-methylbutanoate = 3-methyl-2-oxobutanoate + H2O [RHEA:24809]
  (2R,3R)-2,3-dihydroxy-3-methylpentanoate = (S)-3-methyl-2-oxopentanoate + H2O [RHEA:27694]
Step 4 of 4: branched-chain-amino-acid transaminase (EC 2.6.1.42). Genes: ilvE (CBG50_02445, A0A1Z3CFN9)
  L-isoleucine + 2-oxoglutarate = (S)-3-methyl-2-oxopentanoate + L-glutamate [RHEA:24801]
  L-valine + 2-oxoglutarate = 3-methyl-2-oxobutanoate + L-glutamate [RHEA:24813]
  L-leucine + 2-oxoglutarate = 4-methyl-2-oxopentanoate + L-glutamate [RHEA:18321]

Not placed at a step:
Other members. Genes: CBG50_08440 (A0A1Z3CK60), CBG50_11275 (A0A1Z3CM10)
